ecModel_batch_curated (Yeast-Species-GEMs, ec_Schizosaccharomyces_pombe_GEM): Glycosylphosphatidylinositol (GPI)-anchor biosynthesis
Organism: Schizosaccharomyces pombe
14 reactions and 8 genes.

1. acylation of GPI inositol at 2 position, GPI-anchor assembly, step 3 (No1) (r_0137No1)
   6-(alpha-D-glucosaminyl)-1-phosphatidyl-1D-myo-inositol [endoplasmic reticulum] + palmitoyl-CoA [endoplasmic reticulum] + 0.0017361 prot_Q9UTL4 [cytoplasm] → 6-(alpha-D-glucosaminyl)-O-acyl-1-phosphatidyl-1D-myo-inositol [endoplasmic reticulum] + CoA [endoplasmic reticulum]
   Genes: GWT1_SCHPO

2. GPI-anchor assembly, step 5 (No1) (r_0519No1)
   6-(alpha-D-glucosaminyl)-O-acyl-1-phosphatidyl-1D-myo-inositol [endoplasmic reticulum] + dolichyl D-mannosyl phosphate [endoplasmic reticulum] + 5.848e-07 prot_O94472 [cytoplasm] + 5.848e-07 prot_Q9P6R5 [cytoplasm] → 6-O-[alpha-D-mannosyl-(1->4)-alpha-D-glucosaminyl]-O-acyl-1-phosphatidyl-1D-myo-inositol [endoplasmic reticulum] + dolichyl phosphate [endoplasmic reticulum]
   Genes: PBN1_SCHPO and GPI14_SCHPO

3. GPI-anchor assembly, step 6 (No1) (r_0520No1)
   6-O-[alpha-D-mannosyl-(1->4)-alpha-D-glucosaminyl]-O-acyl-1-phosphatidyl-1D-myo-inositol [endoplasmic reticulum] + phosphatidylethanolamine backbone [endoplasmic reticulum] + 5.8851e-06 prot_Q8WZK2 [cytoplasm] → 6-O-{2-O-[(2-aminoethyl)phosphoryl]-alpha-D-mannosyl-(1->4)-alpha-D-glucosaminyl}-O-acyl-1-phosphatidyl-1D-myo-inositol [endoplasmic reticulum]
   Genes: MCD4_SCHPO

4. GPI-anchor assembly, step 7 (No1) (r_0521No1)
   6-O-{2-O-[(2-aminoethyl)phosphoryl]-alpha-D-mannosyl-(1->4)-alpha-D-glucosaminyl}-O-acyl-1-phosphatidyl-1D-myo-inositol [endoplasmic reticulum] + dolichyl D-mannosyl phosphate [endoplasmic reticulum] + 5.848e-07 prot_Q09712 [cytoplasm] → 6-O-{alpha-D-mannosyl-(1->6)-2-O-[(2-aminoethyl)phosphoryl]-alpha-D-mannosyl-(1->4)-alpha-D-glucosaminyl}-O-acyl-1-phosphatidyl-1D-myo-inositol [endoplasmic reticulum] + dolichyl phosphate [endoplasmic reticulum]
   Genes: GPI18_SCHPO

5. GPI-anchor assembly, step 8 (No1) (r_0522No1)
   6-O-{alpha-D-mannosyl-(1->6)-2-O-[(2-aminoethyl)phosphoryl]-alpha-D-mannosyl-(1->4)-alpha-D-glucosaminyl}-O-acyl-1-phosphatidyl-1D-myo-inositol [endoplasmic reticulum] + dolichyl D-mannosyl phosphate [endoplasmic reticulum] + 5.848e-07 prot_Q9USN0 [cytoplasm] → 6-O-{alpha-D-mannosyl-(1->2)-alpha-D-mannosyl-(1->6)-2-O-[(2-aminoethyl)phosphoryl]-alpha-D-mannosyl-(1->4)-alpha-D-glucosaminyl}-O-acyl-1-phosphatidyl-1D-myo-inositol [endoplasmic reticulum]
   Genes: GPI10_SCHPO

6. GPI-anchor assembly, step 9 (No1) (r_0523No1)
   6-O-{alpha-D-mannosyl-(1->2)-alpha-D-mannosyl-(1->6)-2-O-[(2-aminoethyl)phosphoryl]-alpha-D-mannosyl-(1->4)-alpha-D-glucosaminyl}-O-acyl-1-phosphatidyl-1D-myo-inositol [endoplasmic reticulum] + phosphatidylethanolamine backbone [endoplasmic reticulum] + 5.8851e-06 prot_O13663 [cytoplasm] → 6-[6-(2-aminoethylphosphoryl)-alpha-mannosyl-(1->6)-2-(2-aminoethylphosphoryl)-alpha-mannosyl-(1->6)-alpha-2-(2-aminoethylphosphoryl)mannosyl-(1->4)-alpha-glucosaminyl]-O-acyl-1-phosphatidyl-1D-myo-inositol [endoplasmic reticulum] + diglyceride backbone [endoplasmic reticulum]
   Genes: GPI13_SCHPO

7. GPI-anchor assembly, step 9 (reversible) (No1) (r_0523_REVNo1)
   6-[6-(2-aminoethylphosphoryl)-alpha-mannosyl-(1->6)-2-(2-aminoethylphosphoryl)-alpha-mannosyl-(1->6)-alpha-2-(2-aminoethylphosphoryl)mannosyl-(1->4)-alpha-glucosaminyl]-O-acyl-1-phosphatidyl-1D-myo-inositol [endoplasmic reticulum] + diglyceride backbone [endoplasmic reticulum] + 5.8851e-06 prot_O13663 [cytoplasm] → 6-O-{alpha-D-mannosyl-(1->2)-alpha-D-mannosyl-(1->6)-2-O-[(2-aminoethyl)phosphoryl]-alpha-D-mannosyl-(1->4)-alpha-D-glucosaminyl}-O-acyl-1-phosphatidyl-1D-myo-inositol [endoplasmic reticulum] + phosphatidylethanolamine backbone [endoplasmic reticulum]
   Genes: GPI13_SCHPO

8. GPI-anchor assembly, step 8 (reversible) (No1) (r_0522_REVNo1)
   6-O-{alpha-D-mannosyl-(1->2)-alpha-D-mannosyl-(1->6)-2-O-[(2-aminoethyl)phosphoryl]-alpha-D-mannosyl-(1->4)-alpha-D-glucosaminyl}-O-acyl-1-phosphatidyl-1D-myo-inositol [endoplasmic reticulum] + 5.848e-07 prot_Q9USN0 [cytoplasm] → 6-O-{alpha-D-mannosyl-(1->6)-2-O-[(2-aminoethyl)phosphoryl]-alpha-D-mannosyl-(1->4)-alpha-D-glucosaminyl}-O-acyl-1-phosphatidyl-1D-myo-inositol [endoplasmic reticulum] + dolichyl D-mannosyl phosphate [endoplasmic reticulum]
   Genes: GPI10_SCHPO

9. GPI-anchor assembly, step 7 (reversible) (No1) (r_0521_REVNo1)
   6-O-{alpha-D-mannosyl-(1->6)-2-O-[(2-aminoethyl)phosphoryl]-alpha-D-mannosyl-(1->4)-alpha-D-glucosaminyl}-O-acyl-1-phosphatidyl-1D-myo-inositol [endoplasmic reticulum] + dolichyl phosphate [endoplasmic reticulum] + 5.848e-07 prot_Q09712 [cytoplasm] → 6-O-{2-O-[(2-aminoethyl)phosphoryl]-alpha-D-mannosyl-(1->4)-alpha-D-glucosaminyl}-O-acyl-1-phosphatidyl-1D-myo-inositol [endoplasmic reticulum] + dolichyl D-mannosyl phosphate [endoplasmic reticulum]
   Genes: GPI18_SCHPO

10. GPI-anchor assembly, step 6 (reversible) (No1) (r_0520_REVNo1)
   6-O-{2-O-[(2-aminoethyl)phosphoryl]-alpha-D-mannosyl-(1->4)-alpha-D-glucosaminyl}-O-acyl-1-phosphatidyl-1D-myo-inositol [endoplasmic reticulum] + 5.8851e-06 prot_Q8WZK2 [cytoplasm] → 6-O-[alpha-D-mannosyl-(1->4)-alpha-D-glucosaminyl]-O-acyl-1-phosphatidyl-1D-myo-inositol [endoplasmic reticulum] + phosphatidylethanolamine backbone [endoplasmic reticulum]
   Genes: MCD4_SCHPO

11. GPI-anchor assembly, step 5 (reversible) (No1) (r_0519_REVNo1)
   6-O-[alpha-D-mannosyl-(1->4)-alpha-D-glucosaminyl]-O-acyl-1-phosphatidyl-1D-myo-inositol [endoplasmic reticulum] + dolichyl phosphate [endoplasmic reticulum] + 5.848e-07 prot_O94472 [cytoplasm] + 5.848e-07 prot_Q9P6R5 [cytoplasm] → 6-(alpha-D-glucosaminyl)-O-acyl-1-phosphatidyl-1D-myo-inositol [endoplasmic reticulum] + dolichyl D-mannosyl phosphate [endoplasmic reticulum]
   Genes: PBN1_SCHPO and GPI14_SCHPO

12. acylation of GPI inositol at 2 position, GPI-anchor assembly, step 3 (reversible) (No1) (r_0137_REVNo1)
   6-(alpha-D-glucosaminyl)-O-acyl-1-phosphatidyl-1D-myo-inositol [endoplasmic reticulum] + CoA [endoplasmic reticulum] + 5.8851e-06 prot_Q9UTL4 [cytoplasm] → 6-(alpha-D-glucosaminyl)-1-phosphatidyl-1D-myo-inositol [endoplasmic reticulum] + palmitoyl-CoA [endoplasmic reticulum]
   Genes: GWT1_SCHPO

13. GPI-anchor assembly, step 2 (reversible) (No1) (r_0518_REVNo1)
   6-(alpha-D-glucosaminyl)-1-phosphatidyl-1D-myo-inositol [endoplasmic reticulum] + acetate [endoplasmic reticulum] + H+ [endoplasmic reticulum] + 1.7253e-06 prot_Q9HDW9 [cytoplasm] → 6-(N-acetyl-alpha-D-glucosaminyl)-1-phosphatidyl-1D-myo-inositol [endoplasmic reticulum] + H2O [endoplasmic reticulum]
   Genes: GPI12_SCHPO

14. GPI-anchor assembly, step 2 (No1) (r_0518No1)
   6-(N-acetyl-alpha-D-glucosaminyl)-1-phosphatidyl-1D-myo-inositol [endoplasmic reticulum] + H2O [endoplasmic reticulum] + 1.7253e-06 prot_Q9HDW9 [cytoplasm] → 6-(alpha-D-glucosaminyl)-1-phosphatidyl-1D-myo-inositol [endoplasmic reticulum] + acetate [endoplasmic reticulum] + H+ [endoplasmic reticulum]
   Genes: GPI12_SCHPO